Protein translocation > nucleus > nucleocytoplasmic transport > nuclear pore complex (NPC) > central subcomplex
Elaeis guineensis, MapMan bin assignment (PLAZA 5.0)

Identifier: 23.5.1.1.6
Parent bin: Protein translocation > nucleus > nucleocytoplasmic transport > nuclear pore complex (NPC)
Child terms with annotated genes: Protein translocation > nucleus > nucleocytoplasmic transport > nuclear pore complex (NPC) > central subcomplex > nucleoporin (NUP98) (2); Protein translocation > nucleus > nucleocytoplasmic transport > nuclear pore complex (NPC) > central subcomplex > nucleoporin (NUP62) (1); Protein translocation > nucleus > nucleocytoplasmic transport > nuclear pore complex (NPC) > central subcomplex > nucleoporin (NUP58) (2); Protein translocation > nucleus > nucleocytoplasmic transport > nuclear pore complex (NPC) > central subcomplex > nucleoporin (NUP54) (1); Protein translocation > nucleus > nucleocytoplasmic transport > nuclear pore complex (NPC) > central subcomplex > nucleoporin (NUP35) (2)

Protein translocation > nucleus > nucleocytoplasmic transport > nuclear pore complex (NPC) > central subcomplex > nucleoporin (NUP98) (2):
p5.00_sc00060_p0123, p5.00_sc00148_p0043

Protein translocation > nucleus > nucleocytoplasmic transport > nuclear pore complex (NPC) > central subcomplex > nucleoporin (NUP62) (1):
- p5.00_sc00084_p0026

Protein translocation > nucleus > nucleocytoplasmic transport > nuclear pore complex (NPC) > central subcomplex > nucleoporin (NUP58) (2):
p5.00_sc00030_p0013 p5.00_sc00691_p0001

Protein translocation > nucleus > nucleocytoplasmic transport > nuclear pore complex (NPC) > central subcomplex > nucleoporin (NUP54) (1):
p5.00_sc00125_p0021

Protein translocation > nucleus > nucleocytoplasmic transport > nuclear pore complex (NPC) > central subcomplex > nucleoporin (NUP35) (2):
p5.00_sc00059_p0056, p5.00_sc00001_p0159
